MapMan bin: Protein modification > lipidation > glycophosphatidylinositol (GPI) anchor addition > GPI pre-assembly > GPI N-acetylglucosamine transferase complex > component PIG-P
Species: Carica papaya
Database: MapMan bin assignment (PLAZA 5.0)
Identifier: 18.3.4.1.1.4
Parent bin: Protein modification > lipidation > glycophosphatidylinositol (GPI) anchor addition > GPI pre-assembly > GPI N-acetylglucosamine transferase complex

Genes assigned to this bin (1):
- Cpa.g.sc52.62
